Lipid metabolism > lipid degradation > phospholipase activities > phospholipase A1 activities > phospholipase A1 (PC-PLA1)
Vaccinium macrocarpon, MapMan bin assignment (PLAZA 5.0)

Identifier: 5.7.2.1.1
Parent bin: Lipid metabolism > lipid degradation > phospholipase activities > phospholipase A1 activities

Genes assigned to this bin (8):
- vmacro00033
- vmacro03938
- vmacro03939
- vmacro03940
- vmacro04142
- vmacro13498
- vmacro14870
- vmacro15404
